Clusters of the STRING functional association network
Organism: Citrus x clementina
Each line gives the genes, then the name.

V4RM93_9ROSI, V4RQ61_9ROSI, V4S4N3_9ROSI, V4S575_9ROSI, V4S811_9ROSI, V4S814_9ROSI, V4S9Q2_9ROSI, V4SA32_9ROSI, V4SB04_9ROSI, V4SB58_9ROSI, V4SDD0_9ROSI, V4SDG0_9ROSI, V4SEI4_9ROSI, V4SGY9_9ROSI, V4SHR3_9ROSI, V4SJ47_9ROSI, V4SLB7_9ROSI, V4SP56_9ROSI, V4SU96_9ROSI, V4SYE2_9ROSI, V4T2K7_9ROSI, V4T6U4_9ROSI, V4T8M1_9ROSI, V4T9L2_9ROSI, V4TA89_9ROSI, V4TAA2_9ROSI, V4TCG3_9ROSI, V4TDG4_9ROSI, V4TGJ3_9ROSI, V4TGS9_9ROSI, V4TI33_9ROSI, V4TI75_9ROSI, V4TJ04_9ROSI, V4TS02_9ROSI, V4TUA6_9ROSI, V4U237_9ROSI, V4U3B1_9ROSI, V4U7H7_9ROSI, V4UBD0_9ROSI, V4UHN7_9ROSI, V4ULA9_9ROSI, V4UMI0_9ROSI, V4UW76_9ROSI, V4UX13_9ROSI, V4V133_9ROSI, V4VE66_9ROSI, V4VH30_9ROSI -> Mitochondrial calcium ion transport, and AAA-type ATPase, N-terminal domain
V4S7M8_9ROSI, V4S7N2_9ROSI, V4SKI3_9ROSI, V4SLP8_9ROSI, V4SZZ7_9ROSI -> Sugar transporter ERD6/Tret1-like, and Sugar transport protein STP/Polyol transporter PLT, plant
V4RM93_9ROSI, V4RQ61_9ROSI, V4S4N3_9ROSI, V4S575_9ROSI, V4S811_9ROSI, V4SA32_9ROSI, V4SB04_9ROSI, V4SB58_9ROSI, V4SDD0_9ROSI, V4SDG0_9ROSI, V4SEI4_9ROSI, V4SGY9_9ROSI, V4SJ47_9ROSI, V4SLB7_9ROSI, V4SP56_9ROSI, V4SU96_9ROSI, V4SYE2_9ROSI, V4T2K7_9ROSI, V4T6U4_9ROSI, V4T8M1_9ROSI, V4T9L2_9ROSI, V4TA89_9ROSI, V4TAA2_9ROSI, V4TDG4_9ROSI, V4TGJ3_9ROSI, V4TGS9_9ROSI, V4TI33_9ROSI, V4TI75_9ROSI, V4TJ04_9ROSI, V4TS02_9ROSI, V4TUA6_9ROSI, V4U237_9ROSI, V4U3B1_9ROSI, V4U7H7_9ROSI, V4UHN7_9ROSI, V4ULA9_9ROSI, V4UMI0_9ROSI, V4UW76_9ROSI, V4UX13_9ROSI, V4V133_9ROSI, V4VE66_9ROSI, V4VH30_9ROSI -> Mitochondrial calcium ion transport, and AAA-type ATPase, N-terminal domain
V4RM93_9ROSI, V4S4N3_9ROSI, V4S575_9ROSI, V4SA32_9ROSI, V4SB04_9ROSI, V4SDD0_9ROSI, V4SDG0_9ROSI, V4SEI4_9ROSI, V4SGY9_9ROSI, V4SLB7_9ROSI, V4SYE2_9ROSI, V4T6U4_9ROSI, V4T8M1_9ROSI, V4T9L2_9ROSI, V4TA89_9ROSI, V4TGJ3_9ROSI, V4TI33_9ROSI, V4TJ04_9ROSI, V4TS02_9ROSI, V4TUA6_9ROSI, V4U237_9ROSI, V4U3B1_9ROSI, V4U7H7_9ROSI, V4UHN7_9ROSI, V4ULA9_9ROSI, V4UMI0_9ROSI, V4UW76_9ROSI, V4UX13_9ROSI, V4V133_9ROSI, V4VE66_9ROSI, V4VH30_9ROSI -> Mitochondrial calcium ion transport
V4RM93_9ROSI, V4S4N3_9ROSI, V4S575_9ROSI, V4SB04_9ROSI, V4SDG0_9ROSI, V4SEI4_9ROSI, V4SGY9_9ROSI, V4SYE2_9ROSI, V4T6U4_9ROSI, V4T9L2_9ROSI, V4TA89_9ROSI, V4TGJ3_9ROSI, V4TJ04_9ROSI, V4TS02_9ROSI, V4TUA6_9ROSI, V4U237_9ROSI, V4U3B1_9ROSI, V4U7H7_9ROSI, V4UHN7_9ROSI, V4ULA9_9ROSI, V4UMI0_9ROSI, V4UW76_9ROSI, V4UX13_9ROSI, V4V133_9ROSI, V4VE66_9ROSI, V4VH30_9ROSI -> Mitochondrial calcium ion transport
V4S4N3_9ROSI, V4S575_9ROSI, V4SB04_9ROSI, V4SEI4_9ROSI, V4SYE2_9ROSI, V4T6U4_9ROSI, V4T9L2_9ROSI, V4TA89_9ROSI, V4TGJ3_9ROSI, V4TS02_9ROSI, V4U237_9ROSI, V4U3B1_9ROSI, V4U7H7_9ROSI, V4ULA9_9ROSI, V4UMI0_9ROSI, V4UW76_9ROSI, V4V133_9ROSI, V4VE66_9ROSI, V4VH30_9ROSI -> Mitochondrial calcium ion transport
V4S584_9ROSI, V4SEF0_9ROSI, V4SMF0_9ROSI, V4UJP3_9ROSI, V4UQK4_9ROSI, V4VHU7_9ROSI -> Mixed, incl. Carbohydrate:cation symporter activity, and Fruit dehiscence
V4RM82_9ROSI, V4RYA3_9ROSI, V4S545_9ROSI, V4S7J5_9ROSI, V4SDH4_9ROSI, V4SF57_9ROSI, V4SFK9_9ROSI, V4SGE5_9ROSI, V4SGZ6_9ROSI, V4SH77_9ROSI, V4SJG6_9ROSI, V4SND4_9ROSI, V4SW25_9ROSI, V4SX91_9ROSI, V4SZZ2_9ROSI, V4T1E2_9ROSI, V4T5K0_9ROSI, V4T7L2_9ROSI, V4T840_9ROSI, V4TAX1_9ROSI, V4TF05_9ROSI, V4THP8_9ROSI, V4TJU2_9ROSI, V4TK50_9ROSI, V4TK53_9ROSI, V4TK97_9ROSI, V4TQ68_9ROSI, V4TYS6_9ROSI, V4U3Z3_9ROSI, V4U5L5_9ROSI, V4U832_9ROSI, V4ULV9_9ROSI, V4UT41_9ROSI, V4V467_9ROSI, V4V517_9ROSI, V4V6C7_9ROSI, V4VPY6_9ROSI, V4VT79_9ROSI, V4W2W1_9ROSI, V4WGV7_9ROSI -> Mixed, incl. Sucrose transport, and Plastid fission
V4RYA3_9ROSI, V4SFK9_9ROSI, V4SGE5_9ROSI, V4SGZ6_9ROSI, V4SJG6_9ROSI, V4SND4_9ROSI, V4SX91_9ROSI, V4SZZ2_9ROSI, V4T1E2_9ROSI, V4T5K0_9ROSI, V4T7L2_9ROSI, V4TF05_9ROSI, V4TJU2_9ROSI, V4TK53_9ROSI, V4TK97_9ROSI, V4TQ68_9ROSI, V4U5L5_9ROSI, V4U832_9ROSI, V4ULV9_9ROSI, V4V467_9ROSI, V4V6C7_9ROSI, V4VT79_9ROSI, V4WGV7_9ROSI -> Mixed, incl. Sucrose transport, and Vesicle transport protein SFT2
V4RYA3_9ROSI, V4SFK9_9ROSI, V4SGZ6_9ROSI, V4SJG6_9ROSI, V4SND4_9ROSI, V4SX91_9ROSI, V4T1E2_9ROSI, V4T5K0_9ROSI, V4TF05_9ROSI, V4TJU2_9ROSI, V4TK53_9ROSI, V4TK97_9ROSI, V4TQ68_9ROSI, V4U5L5_9ROSI, V4V467_9ROSI, V4V6C7_9ROSI, V4VT79_9ROSI, V4WGV7_9ROSI -> Sucrose transport, and Sugar transport
V4RYA3_9ROSI, V4SGZ6_9ROSI, V4SJG6_9ROSI, V4SND4_9ROSI, V4SX91_9ROSI, V4T1E2_9ROSI, V4T5K0_9ROSI, V4TJU2_9ROSI, V4TQ68_9ROSI, V4U5L5_9ROSI, V4V467_9ROSI, V4V6C7_9ROSI -> Sucrose transport, and Sugar transport
V4RYA3_9ROSI, V4SGZ6_9ROSI, V4SJG6_9ROSI, V4SX91_9ROSI, V4T1E2_9ROSI, V4U5L5_9ROSI, V4V467_9ROSI -> Sucrose transport, and Vacuolar transmembrane transport
V4SB04_9ROSI, V4SEI4_9ROSI, V4T6U4_9ROSI, V4T9L2_9ROSI, V4TA89_9ROSI, V4U237_9ROSI, V4U3B1_9ROSI, V4U7H7_9ROSI, V4UMI0_9ROSI, V4UW76_9ROSI, V4VH30_9ROSI -> Uniplex complex, and Prohibitin
V4SND4_9ROSI, V4T5K0_9ROSI, V4TJU2_9ROSI, V4TQ68_9ROSI, V4V6C7_9ROSI -> Sucrose transport, and Sugar transport
V4SFK9_9ROSI, V4TF05_9ROSI, V4TK53_9ROSI, V4TK97_9ROSI, V4VT79_9ROSI, V4WGV7_9ROSI -> Sucrose transport, and CRT-like, chloroquine-resistance transporter-like
V4SGE5_9ROSI, V4SZZ2_9ROSI, V4T7L2_9ROSI, V4U832_9ROSI, V4ULV9_9ROSI -> Vesicle transport protein SFT2, and Protein DMP
V4SEI4_9ROSI, V4T9L2_9ROSI, V4TA89_9ROSI, V4U237_9ROSI, V4UMI0_9ROSI, V4UW76_9ROSI -> Uniplex complex, and Intralumenal vesicle formation
V4RM82_9ROSI, V4S545_9ROSI, V4S7J5_9ROSI, V4SDH4_9ROSI, V4SF57_9ROSI, V4SH77_9ROSI, V4SW25_9ROSI, V4T840_9ROSI, V4TAX1_9ROSI, V4TK50_9ROSI, V4TYS6_9ROSI, V4U3Z3_9ROSI, V4UT41_9ROSI, V4V517_9ROSI, V4W2W1_9ROSI -> Plastid fission, and ACT domain
V4RM82_9ROSI, V4S545_9ROSI, V4T840_9ROSI, V4TAX1_9ROSI, V4TK50_9ROSI, V4UT41_9ROSI -> Mixed, incl. Extrinsic component of plastid membrane, and Plastid division protein PDV1/PDV2
V4S7J5_9ROSI, V4SDH4_9ROSI, V4SF57_9ROSI, V4SW25_9ROSI, V4TYS6_9ROSI -> Contractile ring, and Pepsin-like domain
V4RYV3_9ROSI, V4SLA0_9ROSI, V4SSU0_9ROSI, V4SXW0_9ROSI, V4U7W7_9ROSI, V4UK90_9ROSI -> LOG2-like, modified RING finger, C3HC5-type, and Response to freezing
V4RYI7_9ROSI, V4S7C1_9ROSI, V4S7W7_9ROSI, V4SEQ5_9ROSI, V4SMG0_9ROSI, V4SPX1_9ROSI, V4SQ94_9ROSI, V4SSN6_9ROSI, V4STA4_9ROSI, V4SWD2_9ROSI, V4SYT5_9ROSI, V4T1L6_9ROSI, V4T392_9ROSI, V4T5P9_9ROSI, V4T935_9ROSI, V4T9V8_9ROSI, V4TB60_9ROSI, V4TCG9_9ROSI, V4TH54_9ROSI, V4THH3_9ROSI, V4TKU8_9ROSI, V4TTD4_9ROSI, V4TV13_9ROSI, V4TZ22_9ROSI, V4U2B8_9ROSI, V4U793_9ROSI, V4UAS2_9ROSI, V4UGG3_9ROSI, V4UVV4_9ROSI, V4UZL8_9ROSI, V4V5A6_9ROSI, V4V5R2_9ROSI, V4VBZ5_9ROSI, V4VER6_9ROSI, V4W8W9_9ROSI, V4WAX0_9ROSI -> Mixed, incl. Sodium Bile acid symporter family, and Phosphatidylinositol 3- and 4-kinase
V4RYI7_9ROSI, V4S7W7_9ROSI, V4SEQ5_9ROSI, V4SMG0_9ROSI, V4SQ94_9ROSI, V4SSN6_9ROSI, V4STA4_9ROSI, V4SWD2_9ROSI, V4SYT5_9ROSI, V4T1L6_9ROSI, V4T392_9ROSI, V4TB60_9ROSI, V4TCG9_9ROSI, V4TKU8_9ROSI, V4TTD4_9ROSI, V4TZ22_9ROSI, V4U793_9ROSI, V4V5A6_9ROSI, V4W8W9_9ROSI -> Mixed, incl. Phosphatidylinositol 3- and 4-kinase, and Optic atrophy 3-like
V4RYI7_9ROSI, V4SMG0_9ROSI, V4SWD2_9ROSI, V4T392_9ROSI, V4TCG9_9ROSI, V4TKU8_9ROSI, V4TTD4_9ROSI, V4TZ22_9ROSI, V4U793_9ROSI, V4V5A6_9ROSI, V4W8W9_9ROSI -> Mixed, incl. Optic atrophy 3-like, and Choline transporter-like
V4RYI7_9ROSI, V4SMG0_9ROSI, V4SWD2_9ROSI, V4TTD4_9ROSI, V4W8W9_9ROSI -> Mixed, incl. Optic atrophy 3-like, and Choline transporter-like
V4S7W7_9ROSI, V4SEQ5_9ROSI, V4SQ94_9ROSI, V4SSN6_9ROSI, V4STA4_9ROSI, V4SYT5_9ROSI, V4T1L6_9ROSI, V4TB60_9ROSI -> Phosphatidylinositol 3- and 4-kinase, and Aspartyl protease
V4S7C1_9ROSI, V4SPX1_9ROSI, V4T5P9_9ROSI, V4T935_9ROSI, V4T9V8_9ROSI, V4TH54_9ROSI, V4THH3_9ROSI, V4TV13_9ROSI, V4U2B8_9ROSI, V4UAS2_9ROSI, V4UGG3_9ROSI, V4UVV4_9ROSI, V4UZL8_9ROSI, V4V5R2_9ROSI, V4VBZ5_9ROSI, V4VER6_9ROSI, V4WAX0_9ROSI -> Mixed, incl. Sodium Bile acid symporter family, and Vps55/LEPROT
V4SPX1_9ROSI, V4T5P9_9ROSI, V4T935_9ROSI, V4TH54_9ROSI, V4THH3_9ROSI, V4TV13_9ROSI, V4U2B8_9ROSI, V4UAS2_9ROSI, V4UVV4_9ROSI, V4UZL8_9ROSI, V4VBZ5_9ROSI, V4VER6_9ROSI -> Mixed, incl. Sodium Bile acid symporter family, and BLOC complex
V4SPX1_9ROSI, V4T5P9_9ROSI, V4TV13_9ROSI, V4UAS2_9ROSI, V4VBZ5_9ROSI -> Sodium Bile acid symporter family
V4S7C1_9ROSI, V4T9V8_9ROSI, V4UGG3_9ROSI, V4V5R2_9ROSI, V4WAX0_9ROSI -> Vps55/LEPROT, and Cell cycle
V4RFL0_9ROSI, V4RVP0_9ROSI, V4S3A5_9ROSI, V4S7H6_9ROSI, V4S8V1_9ROSI, V4SDI4_9ROSI, V4SJL5_9ROSI, V4SP13_9ROSI, V4SP77_9ROSI, V4SPK2_9ROSI, V4T9W4_9ROSI, V4TBE3_9ROSI, V4TF80_9ROSI, V4TPW9_9ROSI, V4TSS9_9ROSI, V4U3W8_9ROSI, V4U6T7_9ROSI, V4UAA2_9ROSI, V4UFG0_9ROSI, V4UG36_9ROSI, V4UGG8_9ROSI, V4UH60_9ROSI, V4UX72_9ROSI, V4V7X3_9ROSI, V4V9I3_9ROSI, V4VA74_9ROSI, V4VHL7_9ROSI, V4VTI1_9ROSI, V4W6V6_9ROSI, V4W8V4_9ROSI, V4WAW2_9ROSI, V4WBC5_9ROSI -> Mixed, incl. Mitochondrial glycoprotein, and Lipase-like
V4SDI4_9ROSI, V4SJL5_9ROSI, V4SP77_9ROSI, V4SPK2_9ROSI, V4TF80_9ROSI, V4TSS9_9ROSI, V4U3W8_9ROSI, V4U6T7_9ROSI, V4UAA2_9ROSI, V4UFG0_9ROSI, V4UH60_9ROSI, V4V9I3_9ROSI, V4VA74_9ROSI, V4VHL7_9ROSI, V4W6V6_9ROSI, V4W8V4_9ROSI, V4WAW2_9ROSI, V4WBC5_9ROSI -> Mixed, incl. Mitochondrial glycoprotein, and Nickel cation binding
V4SDI4_9ROSI, V4SJL5_9ROSI, V4SP77_9ROSI, V4SPK2_9ROSI, V4U6T7_9ROSI, V4UFG0_9ROSI, V4UH60_9ROSI, V4W6V6_9ROSI, V4W8V4_9ROSI, V4WBC5_9ROSI -> Mixed, incl. Nickel cation binding, and PPPDE peptidase domain
V4SJL5_9ROSI, V4SPK2_9ROSI, V4W6V6_9ROSI, V4W8V4_9ROSI, V4WBC5_9ROSI -> Mixed, incl. Protein E6-like, and Regulation of starch biosynthetic process
V4TF80_9ROSI, V4TSS9_9ROSI, V4U3W8_9ROSI, V4V9I3_9ROSI, V4WAW2_9ROSI -> Mitochondrial glycoprotein, and Solute carrier family 35 member SLC35F1/F2/F6
V4RFL0_9ROSI, V4S3A5_9ROSI, V4S7H6_9ROSI, V4S8V1_9ROSI, V4TPW9_9ROSI, V4UG36_9ROSI, V4UX72_9ROSI, V4VTI1_9ROSI -> Mixed, incl. Lipase-like, and Negative regulation of plant-type hypersensitive response
V4RNR7_9ROSI, V4RSZ6_9ROSI, V4RU23_9ROSI, V4RZJ6_9ROSI, V4S6I4_9ROSI, V4S6I9_9ROSI, V4S9L1_9ROSI, V4SAB1_9ROSI, V4SAY3_9ROSI, V4SAZ1_9ROSI, V4SBU6_9ROSI, V4SBZ7_9ROSI, V4SDQ3_9ROSI, V4SGT9_9ROSI, V4SH11_9ROSI, V4SKS2_9ROSI, V4SLG3_9ROSI, V4SM54_9ROSI, V4SUC0_9ROSI, V4SWA8_9ROSI, V4SYG4_9ROSI, V4SZE0_9ROSI, V4T0Z8_9ROSI, V4T474_9ROSI, V4T4G1_9ROSI, V4T623_9ROSI, V4T8E3_9ROSI, V4T939_9ROSI, V4TDK3_9ROSI, V4TEG7_9ROSI, V4TEY7_9ROSI, V4THV2_9ROSI, V4TJY6_9ROSI, V4TL44_9ROSI, V4TN85_9ROSI, V4TUZ1_9ROSI, V4TV58_9ROSI, V4U0U9_9ROSI, V4U1C6_9ROSI, V4U205_9ROSI, V4U2T0_9ROSI, V4U626_9ROSI, V4U717_9ROSI, V4U8B0_9ROSI, V4UBR1_9ROSI, V4UDQ0_9ROSI, V4UGS7_9ROSI, V4UJ18_9ROSI, V4UUJ2_9ROSI, V4UV36_9ROSI, V4V4N8_9ROSI, V4VEF5_9ROSI -> Mixed, incl. Serine-type carboxypeptidase activity, and Copine, C-terminal
V4RZJ6_9ROSI, V4S9L1_9ROSI, V4SAB1_9ROSI, V4SBZ7_9ROSI, V4SDQ3_9ROSI, V4SLG3_9ROSI, V4SWA8_9ROSI, V4SYG4_9ROSI, V4SZE0_9ROSI, V4T0Z8_9ROSI, V4T4G1_9ROSI, V4TDK3_9ROSI, V4TEY7_9ROSI, V4THV2_9ROSI, V4TJY6_9ROSI, V4TL44_9ROSI, V4TN85_9ROSI, V4TV58_9ROSI, V4U0U9_9ROSI, V4U1C6_9ROSI, V4U2T0_9ROSI, V4U626_9ROSI, V4U717_9ROSI, V4U8B0_9ROSI, V4UBR1_9ROSI, V4UDQ0_9ROSI, V4UJ18_9ROSI, V4UUJ2_9ROSI, V4UV36_9ROSI, V4VEF5_9ROSI -> Mixed, incl. Serine-type carboxypeptidase activity, and Copine, C-terminal
V4RZJ6_9ROSI, V4SAB1_9ROSI, V4SBZ7_9ROSI, V4SDQ3_9ROSI, V4SLG3_9ROSI, V4SWA8_9ROSI, V4SYG4_9ROSI, V4T0Z8_9ROSI, V4TDK3_9ROSI, V4TEY7_9ROSI, V4TJY6_9ROSI, V4TN85_9ROSI, V4TV58_9ROSI, V4U0U9_9ROSI, V4U2T0_9ROSI, V4U626_9ROSI, V4UDQ0_9ROSI, V4UUJ2_9ROSI, V4UV36_9ROSI, V4VEF5_9ROSI -> Mixed, incl. Endolysosome, and DDB1- and CUL4-associated factor 8-like
V4RZJ6_9ROSI, V4SAB1_9ROSI, V4SBZ7_9ROSI, V4SLG3_9ROSI, V4SYG4_9ROSI, V4T0Z8_9ROSI, V4TDK3_9ROSI, V4TEY7_9ROSI, V4TJY6_9ROSI, V4TN85_9ROSI, V4TV58_9ROSI, V4U0U9_9ROSI, V4U2T0_9ROSI, V4UDQ0_9ROSI, V4UV36_9ROSI -> Mixed, incl. DDB1- and CUL4-associated factor 8-like, and Endolysosome
